# DNA damage response > nucleotide excision repair (NER) > multi-functional TFIIh complex > core module > subunit TFB4

Organism: Zostera marina
Source: MapMan bin assignment (PLAZA 5.0)

Genes assigned to this bin (1):
- Zosma04g20330

Identifier: 14.6.3.2.6
Parent bin: DNA damage response > nucleotide excision repair (NER) > multi-functional TFIIh complex > core module
